Cofactor biosyntheses

Organism: Aegilops umbellulata
Source: Plant Reactome R-AUM-2867929

Inferred computationally, by protein orthology, from the curated rice pathway; names of forms and residue numbers follow that pathway's proteins.

Part of: Metabolism and regulation
Sub-pathways:
- Ascorbate biosynthesis
- Biotin biosynthesis II
- Chlorophyll a biosynthesis I
- Chlorophyll a biosynthesis II
- Chlorophyll cycle
- Flavin biosynthesis
- Folate polyglutamylation I
- Folate polyglutamylation II
- Gamma-glutamyl cycle
- Glutathione biosynthesis
- Glutathione redox reactions I
- Glutathione redox reactions II
- Methylerythritol phosphate pathway
- NAD biosynthesis I (from aspartate)
- Pantothenate and coenzyme A biosynthesis III
- Pantothenate biosynthesis I
- Pantothenate biosynthesis II
- Phylloquinone biosynthesis
- Pyridoxal 5'-phosphate biosynthesis
- Pyridoxal 5'-phosphate salvage pathway
- Pyridoxamine anabolism
- Tetrahydrofolate biosynthesis I
- Tetrahydrofolate biosynthesis II
- Tetrapyrrole biosynthesis I
- Thiamine biosynthesis
- Vitamin E biosynthesis

Participating genes (sub-pathways included) (95): AeUmb.TA1851.r1.1UG0000750, AeUmb.TA1851.r1.1UG0003930, AeUmb.TA1851.r1.1UG0007480, AeUmb.TA1851.r1.1UG0013270, AeUmb.TA1851.r1.1UG0016060, AeUmb.TA1851.r1.1UG0017050, AeUmb.TA1851.r1.1UG0020440, AeUmb.TA1851.r1.1UG0020450, AeUmb.TA1851.r1.1UG0022000, AeUmb.TA1851.r1.1UG0024850, AeUmb.TA1851.r1.1UG0027900, AeUmb.TA1851.r1.1UG0029340, AeUmb.TA1851.r1.1UG0033100, AeUmb.TA1851.r1.2UG0003150, AeUmb.TA1851.r1.2UG0005010, AeUmb.TA1851.r1.2UG0021470, AeUmb.TA1851.r1.2UG0021480, AeUmb.TA1851.r1.2UG0024080, AeUmb.TA1851.r1.2UG0026590, AeUmb.TA1851.r1.2UG0026830, AeUmb.TA1851.r1.2UG0027370, AeUmb.TA1851.r1.2UG0037600, AeUmb.TA1851.r1.3UG0004860, AeUmb.TA1851.r1.3UG0014130, AeUmb.TA1851.r1.3UG0022550, AeUmb.TA1851.r1.3UG0025610, AeUmb.TA1851.r1.3UG0029650, AeUmb.TA1851.r1.3UG0033500, AeUmb.TA1851.r1.4UG0003800, AeUmb.TA1851.r1.4UG0010970, AeUmb.TA1851.r1.4UG0011090, AeUmb.TA1851.r1.4UG0014740, AeUmb.TA1851.r1.4UG0015860, AeUmb.TA1851.r1.4UG0017380, AeUmb.TA1851.r1.4UG0018340, AeUmb.TA1851.r1.4UG0018720, AeUmb.TA1851.r1.4UG0020530, AeUmb.TA1851.r1.4UG0020550, AeUmb.TA1851.r1.4UG0021470, AeUmb.TA1851.r1.4UG0025760, AeUmb.TA1851.r1.4UG0027260, AeUmb.TA1851.r1.4UG0027620, AeUmb.TA1851.r1.4UG0027790, AeUmb.TA1851.r1.4UG0027850, AeUmb.TA1851.r1.4UG0032680, AeUmb.TA1851.r1.4UG0034920, AeUmb.TA1851.r1.4UG0034930, AeUmb.TA1851.r1.4UG0035470, AeUmb.TA1851.r1.4UG0039800, AeUmb.TA1851.r1.4UG0041200, AeUmb.TA1851.r1.5UG0006320, AeUmb.TA1851.r1.5UG0006540, AeUmb.TA1851.r1.5UG0010730, AeUmb.TA1851.r1.5UG0011340, AeUmb.TA1851.r1.5UG0014210, AeUmb.TA1851.r1.5UG0020260, AeUmb.TA1851.r1.5UG0024110, AeUmb.TA1851.r1.5UG0025490, AeUmb.TA1851.r1.5UG0029320, AeUmb.TA1851.r1.5UG0032540, AeUmb.TA1851.r1.5UG0035680, AeUmb.TA1851.r1.5UG0037600, AeUmb.TA1851.r1.5UG0051510, AeUmb.TA1851.r1.5UG0051640, AeUmb.TA1851.r1.5UG0051720, AeUmb.TA1851.r1.5UG0052180, AeUmb.TA1851.r1.5UG0052250, AeUmb.TA1851.r1.5UG0052480, AeUmb.TA1851.r1.5UG0054740, AeUmb.TA1851.r1.6UG0000210, AeUmb.TA1851.r1.6UG0000610, AeUmb.TA1851.r1.6UG0000880, AeUmb.TA1851.r1.6UG0000890, AeUmb.TA1851.r1.6UG0010700, AeUmb.TA1851.r1.6UG0019460, AeUmb.TA1851.r1.6UG0039310, AeUmb.TA1851.r1.6UG0041010, AeUmb.TA1851.r1.6UG0044900, AeUmb.TA1851.r1.6UG0046660, AeUmb.TA1851.r1.6UG0047970, AeUmb.TA1851.r1.7UG0003180, AeUmb.TA1851.r1.7UG0004480, AeUmb.TA1851.r1.7UG0006380, AeUmb.TA1851.r1.7UG0006580, AeUmb.TA1851.r1.7UG0007230, AeUmb.TA1851.r1.7UG0010040, AeUmb.TA1851.r1.7UG0014950, AeUmb.TA1851.r1.7UG0021550, AeUmb.TA1851.r1.7UG0023960, AeUmb.TA1851.r1.7UG0032680, AeUmb.TA1851.r1.7UG0041830, AeUmb.TA1851.r1.7UG0041840, AeUmb.TA1851.r1.7UG0049110, AeUmb.TA1851.r1.7UG0052500, AeUmb.TA1851.r1.7UG0055830